Organism: Punica granatum
Source: MapMan bin assignment (PLAZA 5.0)

Genes assigned to this bin (5):
PGR004G1347, PGR004G2280, PGR031G3057, PGR042G0538, PGR102G1441

MapMan bin: Multi-process regulation > pyrophosphate homeostasis > cytosolic pyrophosphatase
Identifier: 27.6.1
Parent bin: Multi-process regulation > pyrophosphate homeostasis
